Organism: Ligilactobacillus apodemi DSM 16634 = JCM 16172. Proteins placed by automatic annotation (unreviewed entries).

Sub-pathway: IMP from hypoxanthine
Step 1 of 1: hypoxanthine phosphoribosyltransferase (EC 2.4.2.8). Genes: FC32_GL000378 (A0A0R1U197)
  IMP + diphosphate = hypoxanthine + 5-phospho-alpha-D-ribose 1-diphosphate [RHEA:17973]
  GMP + diphosphate = guanine + 5-phospho-alpha-D-ribose 1-diphosphate [RHEA:25424]

Pathway: IMP biosynthesis via salvage pathway (purine metabolism) in Ligilactobacillus apodemi DSM 16634 = JCM 16172.
